MapMan bin: Coenzyme metabolism > biotin biosynthesis > biotin:protein ligase
Species: Olea europaea
Database: MapMan bin assignment (PLAZA 5.0)
Identifier: 7.6.4
Parent bin: Coenzyme metabolism > biotin biosynthesis

Genes assigned to this bin (2):
- Oeu017724.4
- Oeu032968.2
